Organism: Vibrio celticus. Proteins placed by automatic annotation (unreviewed entries).

Sub-pathway: indole and pyruvate from L-tryptophan
Step 1 of 1: tryptophanase (EC 4.1.99.1). Genes: tnaA (VCE7224_04077, A0A1C3JJD8)
  L-tryptophan + H2O = indole + pyruvate + NH4(+) [RHEA:19553]

Pathway: L-tryptophan degradation via pyruvate pathway (amino-acid degradation) in Vibrio celticus.
